FMN biosynthesis in Mesorhizobium plurifarium

Class: Cofactor biosynthesis. Proteins placed by automatic annotation (unreviewed entries).

Sub-pathway: FMN from riboflavin (ATP route)
Step 1 of 1: riboflavin kinase (EC 2.7.1.26); FAD synthase (EC 2.7.7.2). Genes: ribF (MPL3356_70426, A0A090EI00)
  riboflavin + ATP = FMN + ADP + H(+) [RHEA:14357]
  FMN + ATP + H(+) = FAD + diphosphate [RHEA:17237]
